Cell cycle organisation > cytokinesis > cell-plate formation > alpha-AURORA kinase activator (TPXL2/3)
Cucumis sativus L., MapMan bin assignment (PLAZA 5.0)

Identifier: 13.4.2.2
Parent bin: Cell cycle organisation > cytokinesis > cell-plate formation

Genes assigned to this bin (1):
- CsaV3_3G003370
